Pathway: Cardiac muscle contraction - Enhydra lutris kenyoni (northern sea otter)
KEGG pathway elk04260
Organism: Enhydra lutris kenyoni (northern sea otter) (Eukaryotes > Animals > Mammals > Carnivora)
Derived from the reference map by orthology, which does not show that the pathway is active here.
Class: Organismal Systems > Circulatory system

Contraction of the heart is a complex process initiated by the electrical excitation of cardiac myocytes (excitation-contraction coupling, ECC). In cardiac myocytes, Ca2+ influx induced by activation of voltage-dependent L-type Ca channels (DHP receptors) upon membrane depolarization triggers the release of Ca2+ via Ca2+ release channels (ryanodine receptors) of sarcoplasmic reticulum (SR) through a Ca2+ -induced Ca release (CICR) mechanism. Ca2+ ions released via the CICR mechanism diffuse through the cytosolic space to contractile proteins to bind to troponinC resulting in the release of inhibition induced by troponinI. The Ca2+ binding to troponinC thereby triggers the sliding of thin and thick filaments, that is, the activation of a crossbridge and subsequent cardiac force development and/or cell shortening. Recovery occurs as Ca2+ is pumped out of the cell by the Na+/Ca2+ exchanger (NCX) or is returned to the sarcoplasmic reticulum (SR) by sarco(endo)plasmic Ca2+ -ATPase (SERCA) pumps on the non-junctional region of the SR.

Interactions and regulation (reference wiring, genes placed by orthology):
  Key: -> activation, -| inhibition, => induced expression, =| repressed expression, --- binding, -+- dissociation, ..> indirect effect, -/- lost interaction, ... state change.
  the complex of 111147752 [TRDN] + 111155376 [ASPH]/111155391 [ASPH] + 111144745 [RYR2] --- 111143039 [CASQ2]/111160039 [CASQ2]
  111147752 [TRDN] --- 111160559 [HRC]
  111160559 [HRC] --- 111158763 [ATP2A] group (111158763 [ATP2A], 111162286 [ATP2A], 111159008 [ATP2A], 111156353 [ATP2A])
  Calcium cation --- 111143872 [TNNC1]
  111143872 [TNNC1] --- 111140065 [TNNI3]; 111151009 [TNNT2]
  111140065 [TNNI3] --- 111151009 [TNNT2]
  111140065 [TNNI3] -+- ACTC1
  111151009 [TNNT2] --- 111153107 [TPM1] group (111153107 [TPM1], 111145591 [TPM2], 111138967 [TPM3], 111143852 [TPM4])
  111153107 [TPM1] group --- ACTC1
  ACTC1 --- 111158831 [MYH6_7] group (111158831 [MYH6_7], 111156317 [MYL2], 111143787 [MYL3], 111158127 [MYL4])
  Calcium cation -+- 111143872 [TNNC1]
  111140065 [TNNI3] --- ACTC1
  111151009 [TNNT2] --- 111143872 [TNNC1]
  ACTC1 -+- 111158831 [MYH6_7] group

Genes:
  111159674: voltage-dependent calcium channel L type alpha-1C [K04850]
  111143738: voltage-dependent calcium channel L type alpha-1D [K04851]
  111150407: voltage-dependent calcium channel L type alpha-1F [K04853]
  111150995: voltage-dependent calcium channel L type alpha-1S [K04857]
  111151650: voltage-dependent calcium channel beta-1 [K04862]
  111155505: voltage-dependent calcium channel beta-2 [K04863]
  111157805: voltage-dependent calcium channel beta-3 [K04864]
  111141476: voltage-dependent calcium channel beta-4 [K04865]
  111155265: voltage-dependent calcium channel alpha-2/delta-1 [K04858]
  111144160: voltage-dependent calcium channel alpha-2/delta-2 [K04859]
  111144138: voltage-dependent calcium channel alpha-2/delta-3 [K04860]
  111159692: voltage-dependent calcium channel alpha-2/delta-4 [K04861]
  111158207: voltage-dependent calcium channel gamma-1 [K04866]
  111157697: voltage-dependent calcium channel gamma-2 [K04867]
  111162323: voltage-dependent calcium channel gamma-3 [K04868]
  111158195: voltage-dependent calcium channel gamma-4 [K04869]
  111158197: voltage-dependent calcium channel gamma-5 [K04870]
  111139628: voltage-dependent calcium channel gamma-6 [K04871]
  111139627: voltage-dependent calcium channel gamma-7 [K04872]
  111139592: voltage-dependent calcium channel gamma-8 [K04873]
  111144745: ryanodine receptor 2 [K04962]
  111155376: aspartyl/asparaginyl beta-hydroxylase-like isoform X1 [K00476; EC 1.14.11.16]
  111155391: aspartyl/asparaginyl beta-hydroxylase-like [K00476; EC 1.14.11.16]
  111143039: calsequestrin-2 [K23445]
  111160039: calsequestrin-2-like [K23445]
  111147752: LOW QUALITY PROTEIN: triadin [K23449]
  111160559: sarcoplasmic reticulum histidine-rich calcium-binding protein [K23450]
  111158763: sarcoplasmic/endoplasmic reticulum calcium ATPase 3 isoform X1 [K05853; EC 7.2.2.10]
  111162286: sarcoplasmic/endoplasmic reticulum calcium ATPase 1 isoform X1 [K05853; EC 7.2.2.10]
  111159008: LOW QUALITY PROTEIN: sarcoplasmic/endoplasmic reticulum calcium ATPase 3-like [K05853; EC 7.2.2.10]
  111156353: sarcoplasmic/endoplasmic reticulum calcium ATPase 2 isoform X1 [K05853; EC 7.2.2.10]
  111143872: troponin C, slow skeletal and cardiac muscles [K05865]
  111140065: troponin I, cardiac muscle [K12044]
  111151009: troponin T, cardiac muscle isoform X1 [K12045]
  111153107: tropomyosin alpha-1 chain isoform X1 [K10373]
  111145591: tropomyosin beta chain isoform X1 [K10374]
  111138967: tropomyosin alpha-3 chain isoform X1 [K09290]
  111143852: tropomyosin alpha-4 chain isoform X1 [K10375]
  ACTC1 (111158552): actin, alpha cardiac muscle 1 isoform X1 [K12314]
  111158831: myosin-7 [K17751]
  111156317: myosin regulatory light chain 2 [K10351]
  111143787: myosin light chain 3 [K12749]
  111158127: myosin light chain 4 [K12750]
  111139384: cytochrome b-c1 complex subunit Rieske, mitochondrial [K00411; EC 7.1.1.8]
  111146626: ubiquinol-cytochrome c reductase cytochrome c1 subunit [K00413]
  111143869: cytochrome b-c1 complex subunit 1, mitochondrial isoform X1 [K00414]
  111162256: cytochrome b-c1 complex subunit 2, mitochondrial [K00415]
  111142816: ubiquinol-cytochrome c reductase subunit 6 [K00416]
  111146514: ubiquinol-cytochrome c reductase subunit 7 [K00417]
  111141027: ubiquinol-cytochrome c reductase subunit 8 [K00418]
  111160042: ubiquinol-cytochrome c reductase subunit 9 [K00419]
  111161710: ubiquinol-cytochrome c reductase subunit 10 [K00420]
  111153043: cytochrome c oxidase subunit 4 [K02263]
  111141707: cytochrome c oxidase subunit 4 [K02263]
  111153215: cytochrome c oxidase subunit 5a [K02264]
  111155858: cytochrome c oxidase subunit 5b [K02265]
  111162190: cytochrome c oxidase subunit 6a [K02266]
  111156401: cytochrome c oxidase subunit 6a [K02266]
  111161463: cytochrome c oxidase subunit 6b [K02267]
  111155471: cytochrome c oxidase subunit 6b [K02267]
  111139590: cytochrome c oxidase subunit 6b [K02267]
  111147664: cytochrome c oxidase subunit 6c [K02268]
  111146812: cytochrome c oxidase subunit 6c [K02268]
  111161502: cytochrome c oxidase subunit 7a [K02270]
  111147649: cytochrome c oxidase subunit 7a [K02270]
  COX7A2L (111158437): cytochrome c oxidase subunit 7a [K02270]
  111146524: cytochrome c oxidase subunit 7b [K02271]
  111156868: cytochrome c oxidase subunit 7b [K02271]
  111160926: cytochrome c oxidase subunit 7b [K02271]
  111149314: cytochrome c oxidase subunit 7b [K02271]
  111149315: cytochrome c oxidase subunit 7b [K02271]
  111148335: cytochrome c oxidase subunit 7c [K02272]
  111152225: cytochrome c oxidase subunit 7c [K02272]
  111160948: cytochrome c oxidase subunit 8 [K02273]
  111149630: cytochrome c oxidase subunit 8 [K02273]
  111152453: cytochrome c oxidase subunit 8 [K02273]
  111148610: sodium/calcium exchanger 3 isoform X1 [K05849]
  111158430: sodium/calcium exchanger 1 isoform X1 [K05849]
  111160727: sodium/calcium exchanger 2 [K05849]
  111150345: sodium/hydrogen exchanger 7 [K12041]
  111139350: sodium/hydrogen exchanger 6 isoform X1 [K12041]
  111138822: sodium/potassium-transporting ATPase subunit alpha-2 [K01539; EC 7.2.2.13]
  111138823: sodium/potassium-transporting ATPase subunit alpha-4 [K01539; EC 7.2.2.13]
  111139490: sodium/potassium-transporting ATPase subunit alpha-3 [K01539; EC 7.2.2.13]
  111143264: sodium/potassium-transporting ATPase subunit alpha-1 isoform X1 [K01539; EC 7.2.2.13]
  111157285: sodium/potassium-transporting ATPase subunit beta [K01540]
  111150877: sodium/potassium-transporting ATPase subunit beta [K01540]
  111161212: sodium/potassium-transporting ATPase subunit beta [K01540]
  111152174: sodium/potassium-transporting ATPase subunit beta [K01540]
  111153819: sodium/potassium-transporting ATPase subunit gamma [K01538]
  111140152: sodium\/hydrogen exchanger 1 [K05742]
  111140243: sodium\/hydrogen exchanger 1 [K05742]

Compounds on the reference map, across all species:
Calcium cation; H+; Potassium cation; Sodium cation

Related pathways:
  Calcium signaling pathway
